Pathway: Integrated stress response (ISR) signaling pathway - Thalassospira indica
KEGG pathway tii04156
Organism: Thalassospira indica (Prokaryotes > Bacteria > Alphaproteobacteria > Thalassospira)
Projected from a reference pathway through KEGG orthologs, so not all of it need apply to this organism.
Only part of this genome's gene assignments is listed here.
Class: Cellular Processes > Cell growth and death

## Genes
* dnaK (DY252_01980): molecular chaperone DnaK [K04043]
* groL (DY252_15490): chaperonin GroEL [K04077; EC 5.6.1.7]
* htpG (DY252_18480): molecular chaperone HtpG [K04079]
* DY252_04050: gamma-glutamylcyclotransferase [K07232; EC 4.3.2.7]
